Toluene degradation - Tepidiforma bonchosmolovskayae
KEGG pathway tbh00623
Organism: Tepidiforma bonchosmolovskayae (Prokaryotes > Bacteria > Chloroflexota > Tepidiforma)
Genes are placed on KEGG's reference pathway by orthology. The organism may not use every step.
Class: Metabolism > Xenobiotics biodegradation and metabolism

Reactions
* 3-Chloro-2-methyldienelactone => 3-Chloro-2-methylmaleylacetate. 3-Chloro-2-methyldienelactone + H2O <=> 3-Chloro-2-methylmaleylacetate (R09220, EC 3.1.1.45). Catalysed by carboxymethylenebutenolidase: Tbon_02610, Tbon_11145.
* 2-Chloro-5-methyl-cis-dienelactone => 2-Chloro-5-methylmaleylacetate. 2-Chloro-5-methyl-cis-dienelactone + H2O <=> 2-Chloro-5-methylmaleylacetate (R09222, EC 3.1.1.45). Catalysed by carboxymethylenebutenolidase: Tbon_02610, Tbon_11145.
